A KEGG organism pathway
Organism: Thalassococcus sp. S3 (Prokaryotes > Bacteria > Alphaproteobacteria > Thalassococcus)
The steps and any description are KEGG's general ones. This genome's genes are matched to them by orthology.

Genes:
* CFI11_03825: tRNA-Met [K14230]
* CFI11_12890: tRNA-Met [K14230]
* CFI11_21065: tRNA-Met [K14230]
* CFI11_23175: molecular chaperone DnaK [K04043]
* groL (CFI11_06730): chaperonin GroEL [K04077; EC 5.6.1.7]
* CFI11_06565: gamma-glutamylcyclotransferase [K07232; EC 4.3.2.7]

The pathway described above: Integrated stress response (ISR) signaling pathway - Thalassococcus sp. S3
KEGG pathway thaa04156
Class: Cellular Processes > Cell growth and death
